Organism: Ananas comosus
Source: MapMan bin assignment (PLAZA 5.0)

EXO9 core (13):
- Aco003245
- Aco006934
- Aco012296
- Aco012943
- Aco013951
- Aco022590
- Aco022592
- Aco024029
- LOC109712736 (exosome complex component RRP41-like)
- LOC109720974 (exosome complex component RRP42-like)
- LOC109722365 (exosome complex component RRP41 homolog)
- LOC109722625 (putative exosome complex component rrp40)
- LOC109725342 (exosome complex component RRP43)

Associated co-factor activities (16):
- Aco021015
- Aco011267
- LOC109719835 (WD repeat-containing protein VIP3)
- LOC109729055 (HBS1-like protein)
- Aco018543
- Aco026356
- Aco012718
- Aco013267
- LOC109715103 (protein RRP6-like 3)
- Aco007651
- Aco011861
- Aco016871
- LOC109722047 (suppressor protein SRP40)
- Aco020329
- LOC109711633 (DExH-box ATP-dependent RNA helicase DExH10)
- Aco021371

MapMan bin: RNA processing > RNA surveillance > exosome complex
Identifier: 16.4.1
Parent bin: RNA processing > RNA surveillance
Child terms with annotated genes: RNA processing > RNA surveillance > exosome complex > EXO9 core complex (13); RNA processing > RNA surveillance > exosome complex > associated co-factor activities (16)
